A KEGG organism pathway
Organism: Lodderomyces elongisporus (Eukaryotes > Fungi > Ascomycetes > Pichiomycetes)
Projected from a reference pathway through KEGG orthologs, so not all of it need apply to this organism.

[Reaction sequence 1 (genes listed for only part of it)]
(1) Palmitoyl-CoA => trans-Hexadec-2-enoyl-CoA. Palmitoyl-CoA + FAD <=> trans-Hexadec-2-enoyl-CoA + FADH2 (R01279, EC 1.3.3.6, 1.3.8.7). Catalysed by acyl-CoA oxidase: POX1_1 (PVL30_003749), POX1_2 (PVL30_003758); acyl-CoA dehydrogenase: PVL30_002435.
(2) trans-Hexadec-2-enoyl-CoA <=> (S)-3-Hydroxyhexadecanoyl-CoA. Reaction R04738. No gene is listed for this step.
(3) (S)-3-Hydroxyhexadecanoyl-CoA <=> 3-Oxopalmitoyl-CoA. Reaction R04737. No gene is listed for this step.
(4) 3-Oxopalmitoyl-CoA <=> Tetradecanoyl-CoA + Acetyl-CoA. Tetradecanoyl-CoA + Acetyl-CoA <=> CoA + 3-Oxopalmitoyl-CoA (R03991, EC 2.3.1.16). Catalysed by acetyl-CoA acyltransferase 1: POT1 (PVL30_000005), PVL30_001210, FOX3 (PVL30_002221).
(5) Tetradecanoyl-CoA => trans-Tetradec-2-enoyl-CoA. Tetradecanoyl-CoA + FAD <=> trans-Tetradec-2-enoyl-CoA + FADH2 (R03990, EC 1.3.3.6, 1.3.8.7). Catalysed by acyl-CoA oxidase: POX1_1, POX1_2; acyl-CoA dehydrogenase: PVL30_002435.
(6) trans-Tetradec-2-enoyl-CoA <=> (S)-3-Hydroxytetradecanoyl-CoA. Reaction R04740. No gene is listed for this step.
(7) (S)-3-Hydroxytetradecanoyl-CoA <=> 3-Oxotetradecanoyl-CoA. Reaction R04739. No gene is listed for this step.
(8) 3-Oxotetradecanoyl-CoA <=> Lauroyl-CoA + Acetyl-CoA. Lauroyl-CoA + Acetyl-CoA <=> CoA + 3-Oxotetradecanoyl-CoA (R03858, EC 2.3.1.16). Catalysed by acetyl-CoA acyltransferase 1: POT1, PVL30_001210, FOX3.
(9) Lauroyl-CoA => 2-trans-Dodecenoyl-CoA. Lauroyl-CoA + FAD <=> 2-trans-Dodecenoyl-CoA + FADH2 (R03857, EC 1.3.3.6, 1.3.8.7). Catalysed by acyl-CoA oxidase: POX1_1, POX1_2; acyl-CoA dehydrogenase: PVL30_002435.
(10) 2-trans-Dodecenoyl-CoA <=> (S)-3-Hydroxydodecanoyl-CoA. Reaction R04170. No gene is listed for this step.
(11) (S)-3-Hydroxydodecanoyl-CoA <=> 3-Oxododecanoyl-CoA. Reaction R04741. No gene is listed for this step.
(12) 3-Oxododecanoyl-CoA <=> Decanoyl-CoA + Acetyl-CoA. Decanoyl-CoA + Acetyl-CoA <=> CoA + 3-Oxododecanoyl-CoA (R04742, EC 2.3.1.16). Catalysed by acetyl-CoA acyltransferase 1: POT1, PVL30_001210, FOX3.
(13) Decanoyl-CoA => trans-Dec-2-enoyl-CoA. Decanoyl-CoA + FAD <=> trans-Dec-2-enoyl-CoA + FADH2 (R04754, EC 1.3.3.6, 1.3.8.7). Catalysed by acyl-CoA oxidase: POX1_1, POX1_2; acyl-CoA dehydrogenase: PVL30_002435.
(14) trans-Dec-2-enoyl-CoA <=> (S)-Hydroxydecanoyl-CoA. Reaction R04744. No gene is listed for this step.
(15) (S)-Hydroxydecanoyl-CoA <=> 3-Oxodecanoyl-CoA. Reaction R04743. No gene is listed for this step.
(16) 3-Oxodecanoyl-CoA <=> Octanoyl-CoA + Acetyl-CoA. Octanoyl-CoA + Acetyl-CoA <=> CoA + 3-Oxodecanoyl-CoA (R03778, EC 2.3.1.16). Catalysed by acetyl-CoA acyltransferase 1: POT1, PVL30_001210, FOX3.
(17) Octanoyl-CoA => trans-Oct-2-enoyl-CoA. Octanoyl-CoA + FAD <=> trans-Oct-2-enoyl-CoA + FADH2 (R03777, EC 1.3.3.6, 1.3.8.7). Catalysed by acyl-CoA oxidase: POX1_1, POX1_2; acyl-CoA dehydrogenase: PVL30_002435.
(18) trans-Oct-2-enoyl-CoA <=> (S)-3-Hydroxyoctanoyl-CoA. Reaction R04746. No gene is listed for this step.
(19) (S)-3-Hydroxyoctanoyl-CoA <=> 3-Oxooctanoyl-CoA. Reaction R04745. No gene is listed for this step.
(20) 3-Oxooctanoyl-CoA <=> Hexanoyl-CoA + Acetyl-CoA. Hexanoyl-CoA + Acetyl-CoA <=> CoA + 3-Oxooctanoyl-CoA (R04747, EC 2.3.1.16). Catalysed by acetyl-CoA acyltransferase 1: POT1, PVL30_001210, FOX3.
(21) Hexanoyl-CoA => trans-Hex-2-enoyl-CoA. Hexanoyl-CoA + FAD <=> trans-Hex-2-enoyl-CoA + FADH2 (R04751, EC 1.3.3.6, 1.3.8.7). Catalysed by acyl-CoA oxidase: POX1_1, POX1_2; acyl-CoA dehydrogenase: PVL30_002435.
(22) trans-Hex-2-enoyl-CoA <=> (S)-Hydroxyhexanoyl-CoA. Reaction R04749. No gene is listed for this step.
(23) (S)-Hydroxyhexanoyl-CoA <=> 3-Oxohexanoyl-CoA. Reaction R04748. No gene is listed for this step.
(24) 3-Oxohexanoyl-CoA <=> Butanoyl-CoA + Acetyl-CoA. Acetyl-CoA + Butanoyl-CoA <=> CoA + 3-Oxohexanoyl-CoA (R01177, EC 2.3.1.16, 2.3.1.9). Catalysed by acetyl-CoA C-acetyltransferase: ERG10 (PVL30_001005); acetyl-CoA acyltransferase 1: POT1, PVL30_001210, FOX3.
(25) Butanoyl-CoA => Crotonoyl-CoA. Butanoyl-CoA + FAD <=> FADH2 + Crotonoyl-CoA (R01175, EC 1.3.3.6, 1.3.8.7). Catalysed by acyl-CoA oxidase: POX1_1, POX1_2; acyl-CoA dehydrogenase: PVL30_002435.
(26) Crotonoyl-CoA <=> (S)-3-Hydroxybutanoyl-CoA. Reaction R03026. No gene is listed for this step.
(27) (S)-3-Hydroxybutanoyl-CoA <=> Acetoacetyl-CoA. Reaction R01975. No gene is listed for this step.
(28) Acetoacetyl-CoA <=> Acetyl-CoA. 2 Acetyl-CoA <=> CoA + Acetoacetyl-CoA (R00238, EC 2.3.1.16, 2.3.1.9). Catalysed by acetyl-CoA C-acetyltransferase: ERG10; acetyl-CoA acyltransferase 1: POT1, PVL30_001210, FOX3.

[Further reactions]
Hexadecanoic acid <=> Palmitoyl-CoA. ATP + Hexadecanoic acid + CoA <=> AMP + Palmitoyl-CoA + Diphosphate (R01280, EC 6.2.1.3). Catalysed by long-chain-fatty-acid---CoA ligase: FAA2_1 (PVL30_002080), FAA2_2 (PVL30_002081), FAA4 (PVL30_002376), FAA2_3 (PVL30_003615), FAA2_4 (PVL30_005171), FAA2_5 (PVL30_005172).
cis,cis-3,6-Dodecadienoyl-CoA <=> trans,cis-Lauro-2,6-dienoyl-CoA (R04756, EC 5.3.3.8). Catalysed by Delta3-Delta2-enoyl-CoA isomerase: ECI1 (PVL30_002576).
Primary alcohol <=> Aldehyde. Primary alcohol + NAD+ <=> Aldehyde + NADH + H+ (R00623, EC 1.1.1.1). Catalysed by S-(hydroxymethyl)glutathione dehydrogenase / alcohol dehydrogenase: FDH1_1 (PVL30_002373); alcohol dehydrogenase, propanol-preferring: PVL30_000117, ADH1_1 (PVL30_000365), PVL30_001939, PVL30_003352, ADH1_2 (PVL30_004826).
Aldehyde <=> Fatty acid. Aldehyde + NAD+ + H2O <=> Fatty acid + NADH + H+ (R00631, EC 1.2.1.3). Catalysed by aldehyde dehydrogenase (NAD+): ALD5_1 (PVL30_001057), ALD5_2 (PVL30_001058), HFD1_1 (PVL30_001411), ALD2 (PVL30_002745), HFD1_2 (PVL30_005183).

[Compounds on the reference map, across all species]
CoA; Acetyl-CoA; Aldehyde; Butanoyl-CoA; Palmitoyl-CoA; Fatty acid; Acyl-[acyl-carrier protein]; Primary alcohol; Acyl-carrier protein; Hexadecanoic acid; Acetoacetyl-CoA; Reduced rubredoxin; Oxidized rubredoxin; Glutarate; Hexadecanal; Glutaryl-CoA; Long-chain fatty acid; 1-Hexadecanol; Crotonoyl-CoA; (S)-3-Hydroxybutanoyl-CoA; Alkane; Lauroyl-CoA; Octanoyl-CoA; Tetradecanoyl-CoA; L-Palmitoylcarnitine; 2-trans-Dodecenoyl-CoA; omega-Hydroxy fatty acid; (R)-3-Hydroxybutanoyl-CoA; alpha-Hydroxy fatty acid; (S)-3-Hydroxyhexadecanoyl-CoA; 3-Oxopalmitoyl-CoA; (S)-3-Hydroxytetradecanoyl-CoA; 3-Oxotetradecanoyl-CoA; (S)-3-Hydroxydodecanoyl-CoA; 3-Oxododecanoyl-CoA; (S)-Hydroxydecanoyl-CoA; 3-Oxodecanoyl-CoA; (S)-3-Hydroxyoctanoyl-CoA; 3-Oxooctanoyl-CoA; (S)-Hydroxyhexanoyl-CoA; 3-Oxohexanoyl-CoA; Hexanoyl-CoA; trans-Hex-2-enoyl-CoA; trans-Hexadec-2-enoyl-CoA; trans-Tetradec-2-enoyl-CoA; Decanoyl-CoA; trans-Dec-2-enoyl-CoA; trans-Oct-2-enoyl-CoA; trans,cis-Lauro-2,6-dienoyl-CoA; cis,cis-3,6-Dodecadienoyl-CoA

Name of this pathway: Fatty acid degradation - Lodderomyces elongisporus
KEGG pathway lel00071
Class: Metabolism > Lipid metabolism

[Modules complete in this genome]
beta-Oxidation, acyl-CoA synthesis (M00086)
